A KEGG organism pathway
Organism: Desulforamulus reducens (Prokaryotes > Bacteria > Clostridia > Desulforamulus)
The steps and any description are KEGG's general ones. This genome's genes are matched to them by orthology.

[Reactions]
  D-Glucose 1-phosphate => dTDP-glucose. dTTP + D-Glucose 1-phosphate <=> Diphosphate + dTDP-glucose (R02328, EC 2.7.7.24). Catalysed by glucose-1-phosphate thymidylyltransferase: Dred_1383, Dred_3038.
  dTDP-glucose => dTDP-4-oxo-6-deoxy-D-glucose. dTDP-glucose <=> dTDP-4-oxo-6-deoxy-D-glucose + H2O (R06513, EC 4.2.1.46). Catalysed by dTDP-glucose 4,6-dehydratase: Dred_3035.

[Compounds on the reference map, across all species]
D-Glucose 1-phosphate; dTDP-glucose; dTDP-4-amino-4,6-dideoxy-D-glucose; Acarbose; dTDP-4-oxo-6-deoxy-D-glucose; Validamycin A; 2-epi-5-epi-Valiolone; 2-epi-5-epi-Valiolone 7-phosphate; 5-epi-Valiolone 7-phosphate; 5-epi-Valiolone; 2-Keto-5-epi-valiolone; Valienone; Valienone 7-phosphate; Salbostatin; Cetoniacytone A; Validoxylamine A; alpha-D-Sedoheptulopyranose 7-phosphate; Acarbose 7IV-phosphate; 5-epi-Valiolol 7-phosphate; 1-epi-Valienol 7-phosphate; 1,7-Diphospho-1-epi-valienol; NDP-1-epi-valienol 7-phosphate; dTDP-acarviose-7-phosphate; 1-epi-Valienol 1-phosphate; NDP-1-epi-valienol; Salbostatin 6'-phosphate; Validamine 7-phosphate; Validone 7-phosphate; Validoxylamine A 7'-phosphate; 2-Amino-5-epi-valiolone; 2-Aminovalienone; Cetoniacytone B; Validamycin B; Valienol 1-phosphate; GDP-valienol; Valienol 7-phosphate

Name of this pathway: Acarbose and validamycin biosynthesis - Desulforamulus reducens
KEGG pathway drm00525
Class: Metabolism > Biosynthesis of other secondary metabolites

[Related pathways]
  Pentose phosphate pathway; Amino sugar and nucleotide sugar metabolism
